Pathway: Aminobenzoate degradation - Usitatibacter palustris
KEGG pathway upl00627
Organism: Usitatibacter palustris (Prokaryotes > Bacteria > Betaproteobacteria > Usitatibacter)
The steps and any description are KEGG's general ones. This genome's genes are matched to them by orthology.
Class: Metabolism > Xenobiotics biodegradation and metabolism

## Reactions
* Benzoyl phosphate => Benzoate. Benzoyl phosphate + H2O <=> Benzoate + Orthophosphate (R01421, EC 3.6.1.7). Catalysed by acylphosphatase: yccX (DSM104440_01311).
* 3-Hydroxyaminophenol <=> Aminohydroquinone (R06988, EC 5.4.4.3). Catalysed by 3-(hydroxyamino)phenol mutase: DSM104440_03704.
* 3-Hydroxyaminophenol <=> 4-Aminocatechol (R09284, EC 5.4.4.3). Catalysed by 3-(hydroxyamino)phenol mutase: DSM104440_03704.
